A KEGG organism pathway
Organism: Achromobacter ruhlandii SCCH3:ACH 33-1365
The steps and any description are KEGG's general ones. This genome's genes are matched to them by orthology.
Only part of this genome's gene assignments is listed here.

[Reactions]
- 4-Maleylacetoacetate <=> 4-Fumarylacetoacetate (R03181, EC 5.2.1.2). Catalysed by maleylacetoacetate isomerase: maiA1 (AruCF_0345), maiA2 (AruCF_1014).
- 4-Fumarylacetoacetate => Fumarate + Acetoacetate. Acetoacetate + Fumarate <=> 4-Fumarylacetoacetate + H2O (R01364, EC 3.7.1.2). Catalysed by fumarylacetoacetase: AruCF_4406.
- Acrylic acid => Propenoyl-CoA. Acetyl-CoA + Acrylic acid <=> Acetate + Propenoyl-CoA (R05509, EC 2.8.3.12). Catalysed by glutaconate CoA-transferase, subunit A: AruCF_1595; glutaconate CoA-transferase, subunit B: AruCF_1596.

The pathway described above: Styrene degradation - Achromobacter ruhlandii SCCH3:ACH 33-1365
KEGG pathway aruh00643
Class: Metabolism > Xenobiotics biodegradation and metabolism
